XMP biosynthesis via de novo pathway in Salpingoeca rosetta

Class: Purine metabolism. Proteins placed by automatic annotation (unreviewed entries).

Sub-pathway: XMP from IMP
Step 1 of 1: IMP dehydrogenase (EC 1.1.1.205). Genes: PTSG_06446 (F2UFU1)
  IMP + NAD(+) + H2O = XMP + NADH + H(+) [RHEA:11708]
